A KEGG organism pathway
Organism: Macaca thibetana thibetana (Pere David's macaque) (Eukaryotes > Animals > Mammals > Primates)
Projected from a reference pathway through KEGG orthologs, so not all of it need apply to this organism.

Reaction sequence 1:
Step 1: Pyruvate + Thiamin diphosphate => 2-(alpha-Hydroxyethyl)thiamine diphosphate. Pyruvate + Thiamin diphosphate <=> 2-(alpha-Hydroxyethyl)thiamine diphosphate + CO2 (R00014, EC 1.2.4.1). Catalysed by pyruvate dehydrogenase E1 component subunit alpha: PDHA2 (126954291), 126933527, PDHA1 (126946404); pyruvate dehydrogenase E1 component subunit beta: PDHB (126948828).
Step 2: 2-(alpha-Hydroxyethyl)thiamine diphosphate + Enzyme N6-(lipoyl)lysine <=> [Dihydrolipoyllysine-residue acetyltransferase] S-acetyldihydrolipoyllysine + Thiamin diphosphate (R03270, EC 1.2.4.1). Catalysed by pyruvate dehydrogenase E1 component subunit alpha: PDHA2, 126933527, PDHA1; pyruvate dehydrogenase E1 component subunit beta: PDHB.
Step 3: [Dihydrolipoyllysine-residue acetyltransferase] S-acetyldihydrolipoyllysine <=> Acetyl-CoA + Enzyme N6-(dihydrolipoyl)lysine. Acetyl-CoA + Enzyme N6-(dihydrolipoyl)lysine <=> CoA + [Dihydrolipoyllysine-residue acetyltransferase] S-acetyldihydrolipoyllysine (R02569, EC 2.3.1.12). Catalysed by pyruvate dehydrogenase E2 component (dihydrolipoyllysine-residue acetyltransferase): 126956990, DLAT (126935787).
* Alternative to steps 1-3: Pyruvate => Acetyl-CoA. Pyruvate + CoA + NAD+ <=> Acetyl-CoA + CO2 + NADH + H+ (R00209, EC 1.2.1.104). Catalysed by pyruvate dehydrogenase E1 component subunit alpha: PDHA2, 126933527, PDHA1; pyruvate dehydrogenase E1 component subunit beta: PDHB; dihydrolipoyl dehydrogenase: DLD (126951226); pyruvate dehydrogenase E2 component (dihydrolipoyllysine-residue acetyltransferase): 126956990, DLAT.
Step 4: Enzyme N6-(dihydrolipoyl)lysine <=> Enzyme N6-(lipoyl)lysine. Enzyme N6-(dihydrolipoyl)lysine + NAD+ <=> Enzyme N6-(lipoyl)lysine + NADH + H+ (R07618, EC 1.8.1.4). Catalysed by dihydrolipoyl dehydrogenase: DLD.

Further reactions:
* (S)-Malate <=> Pyruvate + CO2. (S)-Malate + NADP+ <=> Pyruvate + CO2 + NADPH + H+ (R00216, EC 1.1.1.40). Catalysed by malate dehydrogenase (oxaloacetate-decarboxylating)(NADP+): ME3 (126934902), ME1 (126952967).
* Oxaloacetate <=> (S)-Malate. (S)-Malate + NAD+ <=> Oxaloacetate + NADH + H+ (R00342, EC 1.1.1.37). Catalysed by malate dehydrogenase: MDH1 (126933605); malate dehydrogenase: MDH2 (126950379).
* Phosphoenolpyruvate => Pyruvate. ATP + Pyruvate <=> ADP + Phosphoenolpyruvate (R00200, EC 2.7.1.40). Catalysed by pyruvate kinase: 126932236, PKM (126958146); pyruvate kinase isozymes R/L: PKLR (126933640).
* Acetyl phosphate => Acetate. Acetyl phosphate + H2O <=> Acetate + Orthophosphate (R00317, EC 3.6.1.7). Catalysed by acylphosphatase: ACYP2 (126933716), ACYP1 (126959578), 126953758.
* Acetyl-CoA => Acetate. Acetyl-CoA + H2O <=> CoA + Acetate (R00227, EC 3.1.2.1). Catalysed by acetyl-CoA hydrolase: ACOT12 (126957582).
* Acetate <=> Acetyl adenylate. ATP + Acetate <=> Diphosphate + Acetyl adenylate (R00316, EC 6.2.1.1). Catalysed by acetyl-CoA synthetase: ACSS2 (126964189), ACSS1 (126929292).
* Acetyl adenylate <=> Acetyl-CoA. Acetyl adenylate + CoA <=> AMP + Acetyl-CoA (R00236, EC 6.2.1.1). Catalysed by acetyl-CoA synthetase: ACSS2, ACSS1.
* Acetyl-CoA => Acetoacetyl-CoA. 2 Acetyl-CoA <=> CoA + Acetoacetyl-CoA (R00238, EC 2.3.1.9). Catalysed by acetyl-CoA C-acetyltransferase: ACAT1 (126936205), 126955138, ACAT2 (126953659).
* (S)-Malate <=> Pyruvate. (S)-Malate + NAD+ <=> Pyruvate + CO2 + NADH + H+ (R00214, EC 1.1.1.38). Catalysed by malate dehydrogenase (oxaloacetate-decarboxylating): ME2 (126941311).
* Pyruvate => Oxaloacetate. ATP + Pyruvate + HCO3- <=> ADP + Orthophosphate + Oxaloacetate (R00344, EC 6.4.1.1). Catalysed by pyruvate carboxylase: PC (126935327).
* Acetyl-CoA => Malonyl-CoA. ATP + Acetyl-CoA + HCO3- <=> ADP + Orthophosphate + Malonyl-CoA (R00742, EC 6.4.1.2). Catalysed by acetyl-CoA carboxylase / biotin carboxylase 2: ACACB (126931421); acetyl-CoA carboxylase / biotin carboxylase 1: ACACA (126939323).
* (R)-Lactate => Pyruvate. (R)-Lactate + 2 Ferricytochrome c <=> Pyruvate + 2 Ferrocytochrome c + 2 H+ (R00197, EC 1.1.2.4). Catalysed by D-lactate dehydrogenase (cytochrome): LDHD (126943730).
* Phosphoenolpyruvate => Pyruvate. Nucleoside triphosphate + Pyruvate <=> NDP + Phosphoenolpyruvate (R02320, EC 2.7.1.40). Catalysed by pyruvate kinase: 126932236, PKM; pyruvate kinase isozymes R/L: PKLR.
* Oxaloacetate <=> Phosphoenolpyruvate. GTP + Oxaloacetate <=> GDP + Phosphoenolpyruvate + CO2 (R00431, EC 4.1.1.32). Catalysed by phosphoenolpyruvate carboxykinase (GTP): PCK1 (126964013), PCK2 (126958803).
* Oxaloacetate <=> Phosphoenolpyruvate. ITP + Oxaloacetate <=> IDP + Phosphoenolpyruvate + CO2 (R00726, EC 4.1.1.32). Catalysed by phosphoenolpyruvate carboxykinase (GTP): PCK1, PCK2.
* (S)-Malate <=> Fumarate. (S)-Malate <=> Fumarate + H2O (R01082, EC 4.2.1.2). Catalysed by fumarate hydratase, class II: FH (126942798).
* (S)-Lactate <=> Pyruvate. (S)-Lactate + NAD+ <=> Pyruvate + NADH + H+ (R00703, EC 1.1.1.27). Catalysed by L-lactate dehydrogenase: LDHB (126930526), 126937679, 126963002, 126933044, LDHAL6B (126958475), LDHAL6A (126934669), LDHA (126934672), LDHC (126934675), 126940509.
* Ethanol <=> Acetaldehyde. Ethanol + NADP+ <=> Acetaldehyde + NADPH + H+ (R00746, EC 1.1.1.2). Catalysed by alcohol dehydrogenase (NADP+): AKR1A1 (126960362).
* Acetaldehyde <=> Acetate. Acetaldehyde + NAD+ + H2O <=> Acetate + NADH + H+ (R00710, EC 1.2.1.3). Catalysed by aldehyde dehydrogenase (NAD+): ALDH2 (126931468), ALDH1B1 (126938049), ALDH3A2 (126939037); aldehyde dehydrogenase family 9 member A1: ALDH9A1 (126941794); aldehyde dehydrogenase family 7 member A1: ALDH7A1 (126957101), 126935059.
* Ethanol <=> Acetaldehyde. Ethanol + NAD+ <=> Acetaldehyde + NADH + H+ (R00754, EC 1.1.1.1). Catalysed by S-(hydroxymethyl)glutathione dehydrogenase / alcohol dehydrogenase: ADH5 (126954777), 126941398; alcohol dehydrogenase 1/7: 126954774, 126954775, 126954776, ADH7 (126954779); alcohol dehydrogenase 6: ADH6 (126954778); alcohol dehydrogenase 4: ADH4 (126954772).
* (R)-S-Lactoylglutathione => (R)-Lactate. (R)-S-Lactoylglutathione + H2O <=> Glutathione + (R)-Lactate (R01736, EC 3.1.2.6). Catalysed by hydroxyacylglutathione hydrolase: HAGH (126944702).
* (R)-Lactaldehyde <=> Methylglyoxal. (R)-Lactaldehyde + NAD+ <=> Methylglyoxal + NADH + H+ (R02527, EC 1.1.1.79). Catalysed by glyoxylate/hydroxypyruvate reductase: GRHPR (126938074).
* (R)-S-Lactoylglutathione <=> Methylglyoxal. (R)-S-Lactoylglutathione <=> Glutathione + Methylglyoxal (R02530, EC 4.4.1.5). Catalysed by lactoylglutathione lyase: GLO1 (126952805).

Compounds on the reference map, across all species:
Pyruvate; Acetyl-CoA; Acetate; Oxaloacetate; Succinate; Formate; Thiamin diphosphate; Phosphoenolpyruvate; Malonyl-CoA; Acetaldehyde; Fumarate; (S)-Malate; (S)-Lactate; Acetyl phosphate; (R)-Lactate; Acetoacetyl-CoA; (S)-Lactaldehyde; Ethanol; Methylglyoxal; (R)-Lactaldehyde; (R)-2-Hydroxybutane-1,2,4-tricarboxylate; (R)-2-Ethylmalate; alpha-Isopropylmalate; Acetylenedicarboxylate; (R)-S-Lactoylglutathione; 2-Hydroxyethylenedicarboxylate; 2-(alpha-Hydroxyethyl)thiamine diphosphate; Acetyl adenylate; 2-Propylmalate; Enzyme N6-(lipoyl)lysine; Enzyme N6-(dihydrolipoyl)lysine; [Dihydrolipoyllysine-residue acetyltransferase] S-acetyldihydrolipoyllysine

The pathway described above: Pyruvate metabolism - Macaca thibetana thibetana (Pere David's macaque)
KEGG pathway mthb00620
Class: Metabolism > Carbohydrate metabolism

Modules complete in this genome:
* Pyruvate oxidation, pyruvate => acetyl-CoA (M00307)

Related pathways:
* Glycolysis / Gluconeogenesis; Citrate cycle (TCA cycle); Fatty acid biosynthesis; Alanine, aspartate and glutamate metabolism; Glycine, serine and threonine metabolism; Valine, leucine and isoleucine biosynthesis; Glyoxylate and dicarboxylate metabolism; Propanoate metabolism; Butanoate metabolism; Nicotinate and nicotinamide metabolism
